# Folate biosynthesis - Comamonas squillarum
KEGG pathway csqu00790
Organism: Comamonas squillarum (Prokaryotes > Bacteria > Betaproteobacteria > Comamonas)
Genes are placed on KEGG's reference pathway by orthology. The organism may not use every step.
Only part of this genome's gene assignments is listed here.
Class: Metabolism > Metabolism of cofactors and vitamins

Molybdenum cofactor biosynthesis, GTP => molybdenum cofactor (module M00880, partly present)
1) GTP => (8S)-3',8-Cyclo-7,8-dihydroguanosine 5'-triphosphate. GTP + S-Adenosyl-L-methionine + Reduced acceptor <=> (8S)-3',8-Cyclo-7,8-dihydroguanosine 5'-triphosphate + 5'-Deoxyadenosine + L-Methionine + Acceptor (R09394, EC 4.1.99.22). Catalysed by GTP 3',8-cyclase: moaA (N4T19_04885).
2) (8S)-3',8-Cyclo-7,8-dihydroguanosine 5'-triphosphate => Precursor Z. (8S)-3',8-Cyclo-7,8-dihydroguanosine 5'-triphosphate + H2O <=> Precursor Z + Diphosphate (R11372, EC 4.6.1.17). Catalysed by cyclic pyranopterin monophosphate synthase: moaC (N4T19_17975).
3) Precursor Z => Molybdopterin. Precursor Z + 2 Thiocarboxy-[sulfur-carrier protein] <=> Molybdopterin + 2 Sulfur-carrier protein (R09395, EC 2.8.1.12). Catalysed by molybdopterin synthase catalytic subunit: moaE (N4T19_21945).
4) Molybdopterin => Adenylated molybdopterin. ATP + Molybdopterin <=> Diphosphate + Adenylated molybdopterin (R09726, EC 2.7.7.75). Catalysed by molybdopterin adenylyltransferase: mog (N4T19_08815).
5) Adenylated molybdopterin => Molybdoenzyme molybdenum cofactor. Reaction R09735.

Further reactions
- 7,8-Dihydroneopterin 3'-triphosphate => Dihydroneopterin phosphate. 7,8-Dihydroneopterin 3'-triphosphate + H2O <=> Dihydroneopterin phosphate + Diphosphate (R04638, EC 3.6.1.67). Catalysed by dihydroneopterin triphosphate diphosphatase: nudB (N4T19_11520).
- 6-(Hydroxymethyl)-7,8-dihydropterin => 6-Hydroxymethyl-7,8-dihydropterin diphosphate. ATP + 6-(Hydroxymethyl)-7,8-dihydropterin <=> AMP + 6-Hydroxymethyl-7,8-dihydropterin diphosphate (R03503, EC 2.7.6.3). Catalysed by 2-amino-4-hydroxy-6-hydroxymethyldihydropteridine diphosphokinase: folK (N4T19_22850).
- 6-(Hydroxymethyl)-7,8-dihydropterin => Dihydropteroate. 6-(Hydroxymethyl)-7,8-dihydropterin + 4-Aminobenzoate <=> Dihydropteroate + H2O (R03066, EC 2.5.1.15). Catalysed by dihydropteroate synthase: folP (N4T19_06810).
- 6-Hydroxymethyl-7,8-dihydropterin diphosphate => Dihydropteroate. 6-Hydroxymethyl-7,8-dihydropterin diphosphate + 4-Aminobenzoate <=> Diphosphate + Dihydropteroate (R03067, EC 2.5.1.15). Catalysed by dihydropteroate synthase: folP.
- Dihydropteroate => Dihydrofolate. ATP + Dihydropteroate + L-Glutamate <=> ADP + Orthophosphate + Dihydrofolate (R02237, EC 6.3.2.12, 6.3.2.17). Catalysed by dihydrofolate synthase / folylpolyglutamate synthase: folC (N4T19_06450).
- GTP => 2,5-Diamino-6-(5-phospho-D-ribosylamino)pyrimidin-4(3H)-one. GTP + 4 H2O <=> Formate + 2,5-Diamino-6-(5-phospho-D-ribosylamino)pyrimidin-4(3H)-one + 2 Orthophosphate (R00425, EC 3.5.4.25). Catalysed by GTP cyclohydrolase II: N4T19_07320; 3,4-dihydroxy 2-butanone 4-phosphate synthase / GTP cyclohydrolase II: ribBA (N4T19_08335).
- 7-Carboxy-7-carbaguanine => 7-Cyano-7-carbaguanine. 2 ATP + Ammonia + 7-Carboxy-7-carbaguanine <=> 2 AMP + 2 Diphosphate + 7-Cyano-7-carbaguanine (R09978, EC 6.3.4.20). Catalysed by 7-cyano-7-deazaguanine synthase: queC (N4T19_06000).
- 7-Cyano-7-carbaguanine => 7-Aminomethyl-7-carbaguanine. 7-Aminomethyl-7-carbaguanine + 2 NADP+ <=> 7-Cyano-7-carbaguanine + 2 NADPH + 2 H+ (R07605, EC 1.7.1.13). Catalysed by 7-cyano-7-deazaguanine reductase: queF (N4T19_10800).
- Tetrahydrofolate <=> THF-L-glutamate. ATP + Tetrahydrofolate + L-Glutamate <=> ADP + Orthophosphate + THF-L-glutamate (R00942, EC 6.3.2.17). Catalysed by dihydrofolate synthase / folylpolyglutamate synthase: folC.
- Tetrahydrobiopterin => 4a-Hydroxytetrahydrobiopterin. L-Phenylalanine + Tetrahydrobiopterin + Oxygen <=> L-Tyrosine + 4a-Hydroxytetrahydrobiopterin (R07211, EC 1.14.16.1). Catalysed by phenylalanine-4-hydroxylase: phhA (N4T19_19410).
- 4a-Hydroxytetrahydrobiopterin => Dihydrobiopterin. 4a-Hydroxytetrahydrobiopterin <=> Dihydrobiopterin + H2O (R04734, EC 4.2.1.96). Catalysed by 4a-hydroxytetrahydrobiopterin dehydratase: N4T19_10980.
- Molybdoenzyme molybdenum cofactor => Guanylyl molybdenum cofactor. Molybdoenzyme molybdenum cofactor + GTP <=> Guanylyl molybdenum cofactor + Diphosphate (R11581, EC 2.7.7.77). Catalysed by molybdenum cofactor guanylyltransferase: mobA (N4T19_04890).
- THF-polyglutamate <=> THF-polyglutamate. ATP + THF-polyglutamate(n) + L-Glutamate <=> ADP + Orthophosphate + THF-polyglutamate(n+1) (R04241, EC 6.3.2.17). Catalysed by dihydrofolate synthase / folylpolyglutamate synthase: folC.
